Organism: Indioceanicola profundi SCSIO 08040, genome GCF_003568845.1 (Alphaproteobacteria); 7 of 12 orthologous groups of one pathway present.

- RlmE, 23S rRNA U2552 (ribose-2'-O)-methylase RlmE/FtsJ (COG0293; EC 2.1.1.166): DOL89_RS05380 (WP_119678210.1, 235 aa)
  uridine(2552) in 23S rRNA + S-adenosyl-L-methionine = 2'-O-methyluridine(2552) in 23S rRNA + S-adenosyl-L-homocysteine + H(+)
- RlmH, 23S rRNA pseudoU1915 N3-methylase RlmH (COG1576; EC 2.1.1.177): DOL89_RS04390 (WP_119678039.1, 152 aa)
  pseudouridine(1915) in 23S rRNA + S-adenosyl-L-methionine = N(3)-methylpseudouridine(1915) in 23S rRNA + S-adenosyl-L-homocysteine + H(+)
- RlmJ, 23S rRNA A2030 N6-methylase RlmJ (COG2961; EC 2.1.1.266): DOL89_RS07830 (WP_119678635.1, 281 aa)
  adenosine(2030) in 23S rRNA + S-adenosyl-L-methionine = N(6)-methyladenosine(2030) in 23S rRNA + S-adenosyl-L-homocysteine + H(+)
- RlmK, 23S rRNA G2069 N7-methylase RlmK or C1962 C5-methylase RlmI (COG1092; EC 2.1.1.264): DOL89_RS13615 (WP_119679640.1, 401 aa)
  guanosine(2069) in 23S rRNA + S-adenosyl-L-methionine = N(2)-methylguanosine(2069) in 23S rRNA + S-adenosyl-L-homocysteine + H(+)
- RlmM, 23S rRNA C2498 (ribose-2'-O)-methylase RlmM (COG2933; EC 2.1.1.186): DOL89_RS02405 (WP_119677709.1, 313 aa)
  cytidine(2498) in 23S rRNA + S-adenosyl-L-methionine = 2'-O-methylcytidine(2498) in 23S rRNA + S-adenosyl-L-homocysteine + H(+)
- RlmN, 23S rRNA A2503 and tRNA A37 adenine C2-methylase RlmN (COG0820; EC 2.1.1.192): DOL89_RS15550 (WP_119680474.1, 400 aa)
  (1) adenosine(2503) in 23S rRNA + 2 reduced [2Fe-2S]-[ferredoxin] + 2 S-adenosyl-L-methionine = 2-methyladenosine(2503) in 23S rRNA + 5'-deoxyadenosine + L-methionine + 2 oxidized [2Fe-2S]-[ferredoxin] + S-adenosyl-L-homocysteine. (2) adenosine(37) in tRNA + 2 reduced [2Fe-2S]-[ferredoxin] + 2 S-adenosyl-L-methionine = 2-methyladenosine(37) in tRNA + 5'-deoxyadenosine + L-methionine + 2 oxidized [2Fe-2S]-[ferredoxin] + S-adenosyl-L-homocysteine
- RluA, 23S rRNA- or tRNA-specific pseudouridine synthase RluA (COG0564; EC 5.4.99.28;EC 5.4.99.29): DOL89_RS02050 (WP_119677654.1, 333 aa), DOL89_RS04265 (WP_225889886.1, 253 aa), DOL89_RS04770 (WP_225889892.1, 370 aa), DOL89_RS14740 (WP_205574595.1, 245 aa)
  uridine(32) in tRNA = pseudouridine(32) in tRNA; uridine(746) in 23S rRNA = pseudouridine(746) in 23S rRNA
Not found in this genome: RlmF (COG3129), RlmL (COG0116), RlhA (COG0826), MrnC (COG1939), YhaM (COG3481)

Pathway or system: 23S rRNA modification.
